Organism: Pacificibacter marinus. Proteins placed by automatic annotation (unreviewed entries).

Sub-pathway: iminoaspartate from L-aspartate (oxidase route)
Step 1 of 1: L-aspartate oxidase (EC 1.4.3.16). Genes: nadB (PAM7971_01546, A0A1Y5S8Y3)
  L-aspartate + O2 = iminosuccinate + H2O2 [RHEA:25876]

Sub-pathway: nicotinate D-ribonucleotide from nicotinate
Step 1 of 1: nicotinate phosphoribosyltransferase (EC 6.3.4.21). Genes: pncB (PAM7971_01119, A0A1Y5S123)
  5-phospho-alpha-D-ribose 1-diphosphate + nicotinate + ATP + H2O = nicotinate beta-D-ribonucleotide + ADP + phosphate + diphosphate [RHEA:36163]

Sub-pathway: quinolinate from iminoaspartate
Step 1 of 1: quinolinate synthase (EC 2.5.1.72). Genes: nadA (PAM7971_01545, A0A1Y5SAK9)
  iminosuccinate + dihydroxyacetone phosphate = quinolinate + phosphate + 2 H2O + H(+) [RHEA:25888]

Sub-pathway: nicotinate D-ribonucleotide from quinolinate
Step 1 of 1: nicotinate-nucleotide diphosphorylase (carboxylating) (EC 2.4.2.19). Genes: nadC (PAM7971_01547, A0A1Y5S8Y1)
  nicotinate beta-D-ribonucleotide + CO2 + diphosphate = quinolinate + 5-phospho-alpha-D-ribose 1-diphosphate + 2 H(+) [RHEA:12733]

Sub-pathway: deamido-NAD(+) from nicotinate D-ribonucleotide
Step 1 of 1: nicotinate-nucleotide adenylyltransferase (EC 2.7.7.18). Genes: nadD (PAM7971_01732, A0A1Y5SIT2)
  nicotinate beta-D-ribonucleotide + ATP + H(+) = deamido-NAD(+) + diphosphate [RHEA:22860]

Sub-pathway: NAD(+) from deamido-NAD(+) (L-Gln route)
Step 1 of 1: NAD(+) synthase (glutamine-hydrolyzing) (EC 6.3.5.1). Genes: nadE (PAM7971_01713, A0A1Y5SDZ4)
  deamido-NAD(+) + L-glutamine + ATP + H2O = L-glutamate + AMP + diphosphate + NAD(+) + H(+) [RHEA:24384]

Pathway: NAD(+) biosynthesis (cofactor biosynthesis) in Pacificibacter marinus.
